Target: Sned1
Organism: Rattus norvegicus (translated from human by orthology)
Identifier: Q5ZQU0
Protein name: Sushi, nidogen and EGF-like domain-containing protein 1

Regulation collected from pathway and interaction resources:
Signalling regulators without a cited paper, each acts on Sned1: Mapk1 [iPTMnet]
Foxp3 regulates transcription of Sned1 [HTRIdb; PMID 20554955]